Krt2
Organism: Mus musculus (translated from human by orthology)
Evidence: text mining, prediction, high-throughput screens or automatic expansion of pathway diagrams; not curated as such by hand
Identifier: Q3TTY5
Protein name: Keratin, type II cytoskeletal 2 epidermal

Text-mined or predicted regulation:
- Transcription factors without a cited paper, each regulates transcription of Krt2: Ctcf, Egr1, Ets1, Runx1, Tfap2c [PAZAR, DoRothEA confidence D]